LPS core biosynthesis in Algoriphagus zhangzhouensis

Class: Bacterial outer membrane biogenesis. Proteins placed by automatic annotation (unreviewed entries).

Member: lipid IVA 3-deoxy-D-manno-octulosonic acid transferase (EC 2.4.99.12). Genes: SAMN04488108_1273 (A0A1M7Z8U4)
  lipid IVA (E. coli) + CMP-3-deoxy-beta-D-manno-octulosonate = alpha-Kdo-(2->6)-lipid IVA (E. coli) + CMP + H(+) [RHEA:28066]
